Mismatch repair - Artibeus jamaicensis (Jamaican fruit-eating bat)
KEGG pathway ajm03430
Organism: Artibeus jamaicensis (Jamaican fruit-eating bat) (Eukaryotes > Animals > Mammals > Chiroptera)
Genes are placed on KEGG's reference pathway by orthology. The organism may not use every step.
Class: Genetic Information Processing > Replication and repair

## Genes
- POLD1 (119052011): DNA polymerase delta catalytic subunit [K02327; EC 2.7.7.7]
- 119049500: DNA polymerase delta small subunit-like [K02328]
- POLD2 (119052866): DNA polymerase delta subunit 2 [K02328]
- SSBP1 (119044530): single-stranded DNA-binding protein, mitochondrial [K03111]
- POLD3 (119051740): DNA polymerase delta subunit 3 isoform X1 [K03504]
- POLD4 (119041839): DNA polymerase delta subunit 4 isoform X1 [K03505]
- PCNA (119051195): proliferating cell nuclear antigen [K04802]
- RPA1 (119040677): replication protein A 70 kDa DNA-binding subunit [K07466]
- 119049889: DNA mismatch repair protein MLH1-like [K08734]
- MLH1 (119051470): DNA mismatch repair protein Mlh1 [K08734]
- MSH2 (119060910): DNA mismatch repair protein Msh2 [K08735]
- MSH3 (119059582): DNA mismatch repair protein Msh3 isoform X1 [K08736]
- MSH6 (119060901): DNA mismatch repair protein Msh6 isoform X1 [K08737]
- MLH3 (119036530): DNA mismatch repair protein Mlh3 isoform X1 [K08739]
- RPA2 (119052393): replication protein A 32 kDa subunit [K10739]
- RPA3 (119042902): replication protein A 14 kDa subunit [K10740]
- EXO1 (119053409): exonuclease 1 isoform X1 [K10746; EC 3.1.-.-]
- LIG1 (119045916): DNA ligase 1 isoform X1 [K10747; EC 6.5.1.1, 6.5.1.6, 6.5.1.7]
- RFC1 (119043875): replication factor C subunit 1 isoform X1 [K10754]
- RFC4 (119039121): replication factor C subunit 4 [K10755]
- RFC2 (119056337): replication factor C subunit 2 [K10755]
- RFC3 (119044366): replication factor C subunit 3 [K10756]
- RFC5 (119057401): replication factor C subunit 5 [K10756]
- 119057669: replication factor C subunit 3-like [K10756]
- 119059461: replication factor C subunit 3-like [K10756]
- PMS2 (119041530): mismatch repair endonuclease PMS2 isoform X1 [K10858]
